One subsystem of EMBL GEMs Microbacterium mangrovi MUSC 115, a genome-scale metabolic model of Microbacterium mangrovi MUSC 115: 7 reactions and 6 genes.
The model file names no subsystems; reactions are grouped by the subsystem or pathway that their identifiers have in BiGG, VMH, KEGG or MetaCyc, so a group may be only a fragment of its pathway.

- H+ + NADH + O2 + 4-Hydroxyphenylacetate → H2O + NAD+ + 3-4-Dihydroxyphenylacetate in the cytosol. 4 hydroxyphenylacetate 3 monooxygenase nadh (EC 1.14.14.9), no gene assigned.
- O2 + 3-4-Dihydroxyphenylacetate → H+ + 2-Hydroxy-5-carboxymethylmuconate-Semialdehyde in the cytosol. 3 4 dihydroxyphenylacetate 2 3 dioxygenase (EC 1.13.11.15), no gene assigned.
- H2O + NAD+ + 2-Hydroxy-5-carboxymethylmuconate-Semialdehyde → 2 H+ + NADH + 5-Carboxymethyl-2-hydroxymuconate in the cytosol. 4 carboxy 2 hydroxymuconate 6 semialdehyde dehydrogenase (EC 1.2.1.60), encoded by WP_039394762.1.
- 5-Carboxymethyl-2-hydroxymuconate → 5-Carboxy-2-oxohept-3-enedioate in the cytosol. 5 carboxymethyl 2 hydroxymuconate delta isomerase (EC 5.3.3.10), no gene assigned.
- H+ + 5-Carboxy-2-oxohept-3-enedioate → CO2 + 2-Hydroxyhepta-2-4-dienedioate in the cytosol. 5 carboxy 2 oxohept 3 enedioate decarboxylation, encoded by WP_039394769.1 or WP_039399436.1 or WP_039401872.1.
- H2O + 2-Hydroxyhepta-2-4-dienedioate → 4-Hydroxy-2-ketopimelate in the cytosol. 2hh24dd hydratase, encoded by WP_039394756.1.
- 4-Hydroxy-2-ketopimelate → Pyruvate + Succinic semialdehyde in the cytosol. 4h2kpi Lyase (EC 4.1.2.52), encoded by WP_039394753.1.

Genes: WP_039394756.1, WP_039394753.1, WP_039394762.1, WP_039394769.1, WP_039399436.1, WP_039401872.1

Subsystem: 4 hydroxyphenylacetate catabolism